EMBL GEMs Deinococcus maricopensis DSM 21211: Methylglyoxal Metabolism
Organism: Deinococcus maricopensis DSM 21211
5 reactions and 7 genes.
The model file names no subsystems; reactions are grouped by the subsystem or pathway that their identifiers have in BiGG, VMH, KEGG or MetaCyc, so a group may be only a fragment of its pathway.

1. Hydroxyacylglutathione hydrolase, EC 3.1.2.6
   H2O + (R)-S-Lactoylglutathione -> Reduced glutathione + H+ + D-Lactate  (cytosol)
   Genes: WP_013555357.1 or WP_013556235.1 or WP_013558179.1

2. Lacaldehyde reductase (R-propane-1,2-diol forming), EC 1.1.1.77
   H+ + D-Lactaldehyde + NADH <-> (R)-Propane-1,2-diol + NAD+  (cytosol)

3. Methylglyoxal synthase, EC 4.2.3.3
   Dihydroxyacetone phosphate -> Methylglyoxal + Phosphate  (cytosol)
   Genes: WP_013555786.1 (can also be spontaneous)

4. Aldose reductase (methylglyoxal), EC 1.1.1.-
   H+ + Methylglyoxal + NADPH -> Acetol + NADP+  (cytosol)
   Genes: WP_013556287.1 or WP_013557726.1

5. L-Lactaldehyde:NADP+ 1-oxidoreductase, EC 1.2.1.49
   H+ + Methylglyoxal + NADPH -> L-Lactaldehyde + NADP+  (cytosol)
   Genes: WP_013555528.1

Genes: WP_013556287.1, WP_013557726.1, WP_013555357.1, WP_013556235.1, WP_013558179.1, WP_013555528.1, WP_013555786.1